A KEGG organism pathway
Organism: Neisseria animaloris (Prokaryotes > Bacteria > Betaproteobacteria > Neisseria)
Projected from a reference pathway through KEGG orthologs, so not all of it need apply to this organism.

Reactions
* Nicotinate D-ribonucleotide <=> Deamino-NAD+. ATP + Nicotinate D-ribonucleotide <=> Diphosphate + Deamino-NAD+ (R03005, EC 2.7.7.18). Catalysed by nicotinate-nucleotide adenylyltransferase: nadD (NCTC12227_01849).
* Deamino-NAD+ => NAD+. ATP + Deamino-NAD+ + Ammonia <=> AMP + Diphosphate + NAD+ (R00189, EC 6.3.1.5). Catalysed by NAD+ synthase: nadE (NCTC12227_00575).
* Succinate semialdehyde => Succinate. Succinate semialdehyde + NAD+ + H2O <=> Succinate + NADH + H+ (R00713, EC 1.2.1.16, 1.2.1.24). Catalysed by succinate-semialdehyde dehydrogenase / glutarate-semialdehyde dehydrogenase: gabD (NCTC12227_00235); succinate-semialdehyde dehydrogenase: sad (NCTC12227_01084).
* Succinate semialdehyde => Succinate. Succinate semialdehyde + NADP+ + H2O <=> Succinate + NADPH + H+ (R00714, EC 1.2.1.16, 1.2.1.79). Catalysed by succinate-semialdehyde dehydrogenase / glutarate-semialdehyde dehydrogenase: gabD; succinate-semialdehyde dehydrogenase: sad.
* Nicotinate D-ribonucleotide <=> Nicotinate. Nicotinate D-ribonucleotide + Diphosphate + ADP + Orthophosphate <=> Nicotinate + 5-Phospho-alpha-D-ribose 1-diphosphate + ATP + H2O + H+ (R01724, EC 6.3.4.21). Catalysed by nicotinate phosphoribosyltransferase: pncB2 (NCTC12227_01292).
* Nicotinate D-ribonucleotide => Nicotinate D-ribonucleoside. Nicotinate D-ribonucleotide + H2O <=> Nicotinate D-ribonucleoside + Orthophosphate (R03346, EC 3.1.3.5). Catalysed by 5'/3'-nucleotidase: surE (NCTC12227_00555); 5'-nucleotidase / UDP-sugar diphosphatase: ushA (NCTC12227_00456).
* Nicotinamide => Nicotinate. Nicotinamide + H2O <=> Nicotinate + Ammonia (R01268, EC 3.5.1.19). Catalysed by nicotinamidase/pyrazinamidase: NCTC12227_00203, NCTC12227_01629, NCTC12227_02003.
* Nicotinamide D-ribonucleotide <=> NAD+. ATP + Nicotinamide D-ribonucleotide <=> Diphosphate + NAD+ (R00137, EC 2.7.7.18). Catalysed by nicotinate-nucleotide adenylyltransferase: nadD.
* NAD+ => NADP+. ATP + NAD+ <=> ADP + NADP+ (R00104, EC 2.7.1.23). Catalysed by NAD+ kinase: ppnK (NCTC12227_00655).
* NAD+ => Nicotinamide. NAD+ + Histone N6-acetyl-L-lysine + H2O <=> Nicotinamide + Histone-L-lysine + O-Acetyl-ADP-ribose + H+ (R10633, EC 2.3.1.286). Catalysed by NAD-dependent protein deacetylase/lipoamidase: cobB (NCTC12227_00695).
* NAD+ => Nicotinamide. NAD+ + Protein N6-acetyl-L-lysine + H2O <=> Nicotinamide + Protein lysine + O-Acetyl-ADP-ribose + H+ (R10634, EC 2.3.1.286). Catalysed by NAD-dependent protein deacetylase/lipoamidase: cobB.
* NAD+ <=> NADP+. NADPH + NAD+ + H+ <=> NADP+ + NADH + H+ (R13176, EC 7.1.1.1). Catalysed by proton-translocating NAD(P)+ transhydrogenase subunit alpha: pntA (NCTC12227_00532); proton-translocating NAD(P)+ transhydrogenase subunit beta: pntB (NCTC12227_00534).
* Nicotinamide D-ribonucleotide => Nicotinate D-ribonucleotide. Nicotinamide D-ribonucleotide + H2O <=> Nicotinate D-ribonucleotide + Ammonia (R02322, EC 3.5.1.42). Catalysed by nicotinamide-nucleotide amidase: ygaD (NCTC12227_01928).
* Nicotinamide D-ribonucleotide => Nicotinamide-beta-riboside. Nicotinamide D-ribonucleotide + H2O <=> Nicotinamide-beta-riboside + Orthophosphate (R02323, EC 3.1.3.5). Catalysed by 5'/3'-nucleotidase: surE; 5'-nucleotidase / UDP-sugar diphosphatase: ushA.

The pathway described above: Nicotinate and nicotinamide metabolism - Neisseria animaloris
KEGG pathway nani00760
Class: Metabolism > Metabolism of cofactors and vitamins
